Tetrahydrofolylpolyglutamate biosynthesis in Sodiomyces alkalinus F11

Class: Cofactor biosynthesis. Proteins placed by automatic annotation (unreviewed entries).

Member: tetrahydrofolate synthase (EC 6.3.2.17). Genes: SODALDRAFT_339079 (A0A3N2PYF7), SODALDRAFT_331686 (A0A3N2PYR1)
  (6S)-5,6,7,8-tetrahydrofolyl-(gamma-L-Glu)(n) + L-glutamate + ATP = (6S)-5,6,7,8-tetrahydrofolyl-(gamma-L-Glu)(n+1) + ADP + phosphate + H(+) [RHEA:10580]
Other members. Genes: SODALDRAFT_331270 (A0A3N2Q451)
